Organism: Ileibacterium valens. Proteins placed by automatic annotation (unreviewed entries).

Sub-pathway: glycine from L-serine
Step 1 of 1: glycine hydroxymethyltransferase (EC 2.1.2.1). Genes: glyA (BO222_11745, A0A1U7ND01)
  (6R)-5,10-methylene-5,6,7,8-tetrahydrofolate + glycine + H2O = (6S)-5,6,7,8-tetrahydrofolate + L-serine [RHEA:15481]

Pathway: glycine biosynthesis (amino-acid biosynthesis) in Ileibacterium valens.
